Regulon: Glyma.04G124300 targets
Species: Glycine max
Database: PlantRegMap
Method: promoter motif matches that lie in conserved elements or pass the FunTFBS conservation filter

Targets with a functional binding site (FunTFBS) (259):
Glyma.01G014600, Glyma.01G015800, Glyma.01G037900, Glyma.01G080900, Glyma.01G081500, Glyma.01G127500, Glyma.01G128000, Glyma.01G159500, Glyma.01G177400, Glyma.01G180400, Glyma.01G187600, Glyma.01G197500, Glyma.01G221500, Glyma.02G050100, Glyma.02G055600, Glyma.02G095400, Glyma.02G131800, Glyma.02G138000, Glyma.02G142600, Glyma.02G146900, Glyma.02G149600, Glyma.02G195400, Glyma.02G206600, Glyma.02G250200, Glyma.02G267500,
Glyma.02G288000, Glyma.03G031800, Glyma.03G044200, Glyma.03G059600, Glyma.03G127800, Glyma.03G156000, Glyma.03G188500, Glyma.03G197900, Glyma.03G201000, Glyma.03G211200, Glyma.03G250900, Glyma.03G254500, Glyma.04G008900, Glyma.04G020600, Glyma.04G053900, Glyma.04G094400, Glyma.04G119700, Glyma.04G173100, Glyma.04G247000, Glyma.05G011600, Glyma.05G015100, Glyma.05G028600, Glyma.05G031700, Glyma.05G037800, Glyma.05G049800,
Glyma.05G053200, Glyma.05G114900, Glyma.05G127500, Glyma.05G147400, Glyma.05G184400, Glyma.05G219300, Glyma.06G004700, Glyma.06G020700, Glyma.06G061400, Glyma.06G094600, Glyma.06G096200, Glyma.06G115600, Glyma.06G116500, Glyma.06G131600, Glyma.06G209000, Glyma.06G236800, Glyma.06G236900, Glyma.06G275600, Glyma.06G284000, Glyma.07G029500, Glyma.07G057000, Glyma.07G073700, Glyma.07G081300, Glyma.07G086500, Glyma.07G089000,
Glyma.07G104200, Glyma.07G120300, Glyma.07G141000, Glyma.07G144700, Glyma.07G207300, Glyma.07G243000, Glyma.07G248800, Glyma.08G025600, Glyma.08G029300, Glyma.08G036100, Glyma.08G059300, Glyma.08G069500, Glyma.08G131600, Glyma.08G142300, Glyma.08G148800, Glyma.08G210100, Glyma.08G261800, Glyma.08G284400, Glyma.08G311300, Glyma.08G324600, Glyma.08G344200, Glyma.08G365100, Glyma.09G089600, Glyma.09G091000, Glyma.09G104500,
Glyma.09G133600, Glyma.09G144900, Glyma.09G150200, Glyma.09G168300, Glyma.09G190500, Glyma.09G190600, Glyma.09G207500, Glyma.09G231400, Glyma.09G239200, Glyma.09G278600, Glyma.09G285100, Glyma.10G010300, Glyma.10G027000, Glyma.10G031800, Glyma.10G039700, Glyma.10G063700, Glyma.10G113100, Glyma.10G144000, Glyma.10G146900, Glyma.10G157700, Glyma.10G166300, Glyma.10G197400, Glyma.10G205400, Glyma.10G207900, Glyma.10G259000,
Glyma.10G265600, Glyma.10G270800, Glyma.10G274600, Glyma.10G275100, Glyma.11G004400, Glyma.11G004500, Glyma.11G039300, Glyma.11G043000, Glyma.11G044200, Glyma.11G047400, Glyma.11G052600, Glyma.11G054600, Glyma.11G098700, Glyma.11G103800, Glyma.11G139500, Glyma.11G140500, Glyma.11G174300, Glyma.11G192600, Glyma.11G220100, Glyma.12G005200, Glyma.12G063100, Glyma.12G064000, Glyma.12G074900, Glyma.12G081400, Glyma.12G108400,
Glyma.12G122100, Glyma.12G209100, Glyma.12G221400, Glyma.12G224500, Glyma.13G032200, Glyma.13G036800, Glyma.13G046300, Glyma.13G049400, Glyma.13G071600, Glyma.13G118400, Glyma.13G126200, Glyma.13G148200, Glyma.13G155700, Glyma.13G158000, Glyma.13G193600, Glyma.13G205900, Glyma.13G236500, Glyma.13G256400, Glyma.13G259100, Glyma.13G267800, Glyma.13G276800, Glyma.13G280000, Glyma.13G287100, Glyma.13G292200, Glyma.13G321900,
Glyma.13G328300, Glyma.13G331500, Glyma.13G350700, Glyma.14G008300, Glyma.14G017400, Glyma.14G019900, Glyma.14G034800, Glyma.14G050000, Glyma.14G055900, Glyma.14G059000, Glyma.14G075800, Glyma.14G099400, Glyma.14G106200, Glyma.14G115000, Glyma.14G154400, Glyma.14G156600, Glyma.14G200600, Glyma.15G042600, Glyma.15G045500, Glyma.15G045600, Glyma.15G050600, Glyma.15G106600, Glyma.15G219200, Glyma.15G231900, Glyma.15G241600,
Glyma.15G249000, Glyma.15G269100, Glyma.16G006800, Glyma.16G075400, Glyma.16G084700, Glyma.16G097500, Glyma.16G196900, Glyma.16G217700, Glyma.16G217900, Glyma.17G010500, Glyma.17G017300, Glyma.17G023600, Glyma.17G025500, Glyma.17G033800, Glyma.17G065300, Glyma.17G098200, Glyma.17G113200, Glyma.17G123600, Glyma.17G135600, Glyma.17G167800, Glyma.17G212100, Glyma.17G219700, Glyma.17G245900, Glyma.17G249900, Glyma.17G259000,
Glyma.18G001700, Glyma.18G014100, Glyma.18G025700, Glyma.18G037300, Glyma.18G039200, Glyma.18G040700, Glyma.18G111600, Glyma.18G129900, Glyma.18G191000, Glyma.18G207900, Glyma.18G216300, Glyma.18G258600, Glyma.18G295800, Glyma.18G297100, Glyma.19G011200, Glyma.19G046300, Glyma.19G052400, Glyma.19G130800, Glyma.19G178900, Glyma.19G182800, Glyma.19G188700, Glyma.19G235100, Glyma.19G248300, Glyma.19G252100, Glyma.20G001000,
Glyma.20G097000, Glyma.20G099800, Glyma.20G115200, Glyma.20G120300, Glyma.20G132100, Glyma.20G156200, Glyma.20G182800, Glyma.20G192600, Glyma.U033200

Targets with a motif in a conserved element (524):
Glyma.02G295500, Glyma.06G191200, Glyma.12G186200, Glyma.09G272800, Glyma.17G238700, Glyma.06G040600, Glyma.17G097600, Glyma.04G076000, Glyma.13G107900, Glyma.17G038500, Glyma.05G044200, Glyma.05G024400, Glyma.04G195500, Glyma.05G016900, Glyma.11G233400, Glyma.15G015300, Glyma.03G121200, Glyma.17G037400, Glyma.14G210800, Glyma.10G216400, Glyma.13G031500, Glyma.13G080300, Glyma.14G220000, Glyma.17G049200, Glyma.09G193400,
Glyma.01G144900, Glyma.09G232100, Glyma.05G094200, Glyma.10G165800, Glyma.02G306000, Glyma.19G091100, Glyma.17G248900, Glyma.15G241700, Glyma.12G180800, Glyma.04G103700, Glyma.10G145200, Glyma.01G039100, Glyma.07G233500, Glyma.15G106500, Glyma.15G266500, Glyma.06G295300, Glyma.07G019600, Glyma.06G166200, Glyma.16G059100, Glyma.18G111500, Glyma.06G114000, Glyma.20G117800, Glyma.10G087200, Glyma.16G009200, Glyma.03G124300,
Glyma.18G062100, Glyma.07G213000, Glyma.20G107600, Glyma.06G243500, Glyma.09G165200, Glyma.17G145400, Glyma.02G020200, Glyma.11G045700, Glyma.15G261300, Glyma.07G270900, Glyma.18G044200, Glyma.02G195800, Glyma.08G016400, Glyma.10G235100, Glyma.15G266600, Glyma.05G004800, Glyma.07G055000, Glyma.19G091500, Glyma.10G032600, Glyma.08G199000, Glyma.04G174500, Glyma.06G040700, Glyma.08G144700, Glyma.08G353900, Glyma.20G179000,
Glyma.09G148600, Glyma.08G274400, Glyma.12G188800, Glyma.09G081400, Glyma.16G018400, Glyma.01G238000, Glyma.13G181700, Glyma.17G082400, Glyma.13G275000, Glyma.08G335900, Glyma.06G058400, Glyma.03G198200, Glyma.11G059700, Glyma.03G081300, Glyma.17G082100, Glyma.16G030100, Glyma.15G048300, Glyma.02G169000, Glyma.11G093200, Glyma.04G254500, Glyma.09G198300, Glyma.09G205700, Glyma.02G056600, Glyma.17G255800, Glyma.20G066100,
Glyma.08G043000, Glyma.02G212400, Glyma.14G149100, Glyma.18G046800, Glyma.17G212900, Glyma.01G174700, Glyma.05G056600, Glyma.17G093300, Glyma.04G022800, Glyma.15G108700, Glyma.04G055100, Glyma.16G108500, Glyma.18G130500, Glyma.08G256300, Glyma.20G007500, Glyma.03G021900, Glyma.08G309700, Glyma.06G104900, Glyma.14G172300, Glyma.15G158100, Glyma.08G195200, Glyma.20G193500, Glyma.11G204200, Glyma.19G013000, Glyma.13G299200,
Glyma.04G203700, Glyma.08G162500, Glyma.06G290200, Glyma.19G127400, Glyma.14G158100, Glyma.18G135000, Glyma.04G038900, Glyma.11G201900, Glyma.13G232900, Glyma.15G088300, Glyma.12G212000, Glyma.06G189500, Glyma.12G065300, Glyma.02G147100, Glyma.08G184400, Glyma.03G195800, Glyma.06G105700, Glyma.13G289800, Glyma.11G068200, Glyma.19G130400, Glyma.10G275400, Glyma.19G156700, Glyma.10G240700, Glyma.09G010800, Glyma.02G274300,
Glyma.01G220600, Glyma.04G087300, Glyma.16G130200, Glyma.02G214300, Glyma.05G017600, Glyma.07G201300, Glyma.17G028800, Glyma.13G175800, Glyma.05G146200, Glyma.06G078200, Glyma.09G068000, Glyma.15G088500, Glyma.13G063200, Glyma.13G067900, Glyma.05G129400, Glyma.04G048100, Glyma.13G155600, Glyma.16G021200, Glyma.20G069000, Glyma.15G074000, Glyma.13G255200, Glyma.18G166600, Glyma.16G200300, Glyma.18G198000, Glyma.08G246400,
Glyma.08G019300, Glyma.04G210200, Glyma.08G143600, Glyma.12G025100, Glyma.13G069900, Glyma.19G125900, Glyma.14G017900, Glyma.05G009400, Glyma.18G034600, Glyma.11G164300, Glyma.08G366600, Glyma.10G174900, Glyma.09G267100, Glyma.09G165800, Glyma.13G272600, Glyma.20G063900, Glyma.17G098900, Glyma.12G004500, Glyma.07G210600, Glyma.12G116800, Glyma.01G215700, Glyma.17G255300, Glyma.19G161300, Glyma.04G045500, Glyma.20G157900,
Glyma.09G035500, Glyma.12G169900, Glyma.07G058400, Glyma.02G104600, Glyma.06G206600, Glyma.01G017100, Glyma.03G236300, Glyma.09G014600, Glyma.11G109800, Glyma.12G135700, Glyma.12G230000, Glyma.15G140000, Glyma.04G254400, Glyma.03G105800, Glyma.04G228200, Glyma.15G009700, Glyma.13G206000, Glyma.18G025900, Glyma.03G227400, Glyma.11G207600, Glyma.20G033500, Glyma.18G058000, Glyma.09G218600, Glyma.07G090800, Glyma.09G023500,
Glyma.18G216100, Glyma.12G218500, Glyma.12G185900, Glyma.04G202000, Glyma.08G041700, Glyma.13G002400, Glyma.19G194700, Glyma.20G114300, Glyma.09G121900, Glyma.01G016700, Glyma.11G085700, Glyma.19G120100, Glyma.17G240700, Glyma.12G066300, Glyma.13G366400, Glyma.19G199500, Glyma.06G125900, Glyma.07G237000, Glyma.04G104600, Glyma.18G023600, Glyma.20G123800, Glyma.17G010900, Glyma.19G020600, Glyma.13G095800, Glyma.10G185700,
Glyma.12G226600, Glyma.11G164400, Glyma.17G204700, Glyma.07G112800, Glyma.03G195000, Glyma.02G225100, Glyma.10G150000, Glyma.13G254500, Glyma.02G008700, Glyma.15G006800, Glyma.15G272600, Glyma.08G232600, Glyma.01G149400, Glyma.10G016000, Glyma.20G156500, Glyma.10G024300, Glyma.20G061000, Glyma.08G284800, Glyma.17G169200, Glyma.15G217800, Glyma.05G198600, Glyma.18G123800, Glyma.08G187400, Glyma.11G008600, Glyma.09G139400,
Glyma.08G084100, Glyma.01G202600, Glyma.17G083100, Glyma.10G055800, Glyma.04G009100, Glyma.01G076100, Glyma.10G178900, Glyma.13G324000, Glyma.18G019400, Glyma.13G311900, Glyma.02G122500, Glyma.14G056800, Glyma.20G043200, Glyma.20G103400, Glyma.02G147700, Glyma.13G213400, Glyma.13G160800, Glyma.19G198100, Glyma.11G156200, Glyma.18G206800, Glyma.08G057500, Glyma.09G014300, Glyma.11G079700, Glyma.18G064100, Glyma.06G248100,
Glyma.13G350300, Glyma.11G156100, Glyma.06G225400, Glyma.18G238400, Glyma.04G131500, Glyma.01G084900, Glyma.02G205900, Glyma.01G145600, Glyma.02G262500, Glyma.13G071400, Glyma.03G141900, Glyma.10G026800, Glyma.01G153300, Glyma.06G009000, Glyma.12G027800, Glyma.18G192700, Glyma.08G168300, Glyma.13G140900, Glyma.14G010000, Glyma.19G264200, Glyma.19G182100, Glyma.14G180300, Glyma.08G283700, Glyma.01G189600, Glyma.05G246800,
Glyma.02G009100, Glyma.08G231400, Glyma.12G129800, Glyma.07G136600, Glyma.20G159200, Glyma.05G174200, Glyma.19G061400, Glyma.01G234300, Glyma.05G235500, Glyma.02G166400, Glyma.02G056800, Glyma.12G189500, Glyma.01G022000, Glyma.02G048700, Glyma.05G034600, Glyma.08G349700, Glyma.08G072900, Glyma.18G182000, Glyma.08G042700, Glyma.11G076100, Glyma.19G252900, Glyma.01G180300, Glyma.13G209100, Glyma.17G246300, Glyma.20G037100,
Glyma.07G152200, Glyma.19G034500, Glyma.12G224800, Glyma.04G132000, Glyma.01G150800, Glyma.06G026700, Glyma.02G257400, Glyma.08G258800, Glyma.05G022600, Glyma.15G163800, Glyma.02G237000, Glyma.12G014900, Glyma.13G274100, Glyma.10G081700, Glyma.20G216100, Glyma.20G175500, Glyma.12G176500, Glyma.18G283300, Glyma.12G225900, Glyma.18G066500, Glyma.18G206900, Glyma.20G084300, Glyma.04G175400, Glyma.13G100800, Glyma.02G269400,
Glyma.06G026800, Glyma.12G004400, Glyma.11G164800, Glyma.09G022000, Glyma.19G163600, Glyma.14G007000, Glyma.03G255900, Glyma.18G273800, Glyma.11G044500, Glyma.08G329300, Glyma.03G051900, Glyma.09G004400, Glyma.20G087200, Glyma.06G308900, Glyma.20G212600, Glyma.07G013800, Glyma.15G166600, Glyma.15G101200, Glyma.04G026800, Glyma.07G045900, Glyma.06G055200, Glyma.02G003800, Glyma.U017300, Glyma.19G088000, Glyma.13G279100,
Glyma.15G051000, Glyma.04G057700, Glyma.18G104200, Glyma.18G238000, Glyma.U017800, Glyma.13G047500, Glyma.04G056100, Glyma.10G067900, Glyma.04G228300, Glyma.03G107300, Glyma.10G117900, Glyma.15G107000, Glyma.17G032000, Glyma.15G099400, Glyma.08G136100, Glyma.08G165700, Glyma.02G216600, Glyma.08G213700, Glyma.05G229100, Glyma.13G052500, Glyma.08G333700, Glyma.13G021200, Glyma.08G223400, Glyma.15G180900, Glyma.07G241900,
Glyma.12G098700, Glyma.15G264200, Glyma.05G094800, Glyma.14G065900, Glyma.17G170000, Glyma.04G195400, Glyma.20G017400, Glyma.15G093300, Glyma.11G182200, Glyma.12G060100, Glyma.09G051800, Glyma.18G187200, Glyma.01G175900, Glyma.01G018600, Glyma.15G021000, Glyma.07G021700, Glyma.04G112200, Glyma.19G122700, Glyma.15G060400, Glyma.17G233200, Glyma.06G116300, Glyma.18G142500, Glyma.11G073300, Glyma.10G181800, Glyma.17G153500,
Glyma.07G190100, Glyma.19G253600, Glyma.08G116800, Glyma.14G028600, Glyma.16G016100, Glyma.12G204900, Glyma.09G254600, Glyma.12G206300, Glyma.17G169700, Glyma.08G131400, Glyma.05G055500, Glyma.04G238000, Glyma.06G046200, Glyma.02G298200, Glyma.08G170300, Glyma.14G129700, Glyma.17G098300, Glyma.18G203300, Glyma.06G135700, Glyma.06G107600, Glyma.12G128600, Glyma.01G210700, Glyma.01G021900, Glyma.15G082900, Glyma.16G035100,
Glyma.10G225400, Glyma.09G204200, Glyma.07G040500, Glyma.13G011900, Glyma.16G116400, Glyma.09G128600, Glyma.04G124300, Glyma.20G217600, Glyma.11G061900, Glyma.13G052700, Glyma.11G056700, Glyma.11G026100, Glyma.07G219200, Glyma.03G138000, Glyma.11G231200, Glyma.05G233500, Glyma.13G269600, Glyma.01G167200, Glyma.10G266900, Glyma.06G233100, Glyma.11G058700, Glyma.09G114200, Glyma.11G056400, Glyma.11G172800, Glyma.06G057800,
Glyma.16G213500, Glyma.14G154200, Glyma.16G116300, Glyma.16G097100, Glyma.04G020000, Glyma.18G146400, Glyma.18G123400, Glyma.07G032400, Glyma.16G146100, Glyma.12G089800, Glyma.11G088400, Glyma.10G218400, Glyma.02G013700, Glyma.10G053800, Glyma.10G174700, Glyma.11G140300, Glyma.08G297900, Glyma.15G227100, Glyma.16G093800, Glyma.05G091100, Glyma.20G145000, Glyma.09G192500, Glyma.07G213100, Glyma.11G200100
